Metabolic network rhea_METKA of Methanopyrus kandleri (strain AV19 / DSM 6324 / JCM 9639 / NBRC 100938): one group of reactions.

- coenzyme-B sulfoethylthiotransferase: coenzyme M-coenzyme B heterodisulfide + methane <=> methyl-coenzyme M + coenzyme B [generic compartment 1]. Genes: mcrA

Group: Transferases: transferring sulfur-containing groups (EC 2.8)
